Pathway: Aminoacyl-tRNA biosynthesis - Klebsiella michiganensis E718
KEGG pathway koe00970
Organism: Klebsiella michiganensis E718 (Prokaryotes > Bacteria > Enterobacteria > Klebsiella)
Derived from the reference map by orthology, which does not show that the pathway is active here.
Class: Genetic Information Processing > Translation

Reactions
L-Tyrosine => L-Tyrosyl-tRNA(Tyr). ATP + L-Tyrosine + tRNA(Tyr) <=> AMP + Diphosphate + L-Tyrosyl-tRNA(Tyr) (R02918, EC 6.1.1.1). Catalysed by tyrosyl-tRNA synthetase: A225_3280.
L-Alanine => L-Alanyl-tRNA. ATP + L-Alanine + tRNA(Ala) <=> AMP + Diphosphate + L-Alanyl-tRNA (R03038, EC 6.1.1.7). Catalysed by alanyl-tRNA synthetase: A225_4555.
L-Arginine => L-Arginyl-tRNA(Arg). ATP + L-Arginine + tRNA(Arg) <=> AMP + Diphosphate + L-Arginyl-tRNA(Arg) (R03646, EC 6.1.1.19). Catalysed by arginyl-tRNA synthetase: A225_3692.
L-Asparagine => L-Asparaginyl-tRNA(Asn). ATP + L-Asparagine + tRNA(Asn) <=> AMP + Diphosphate + L-Asparaginyl-tRNA(Asn) (R03648, EC 6.1.1.22). Catalysed by asparaginyl-tRNA synthetase: A225_2061.
L-Cysteine => L-Cysteinyl-tRNA(Cys). ATP + L-Cysteine + tRNA(Cys) <=> AMP + Diphosphate + L-Cysteinyl-tRNA(Cys) (R03650, EC 6.1.1.16). Catalysed by cysteinyl-tRNA synthetase: A225_1374.
L-Glutamine => Glutaminyl-tRNA. ATP + L-Glutamine + tRNA(Gln) <=> AMP + Diphosphate + Glutaminyl-tRNA (R03652, EC 6.1.1.18). Catalysed by glutaminyl-tRNA synthetase: A225_1699.
Glycine => Glycyl-tRNA(Gly). ATP + Glycine + tRNA(Gly) <=> AMP + Diphosphate + Glycyl-tRNA(Gly) (R03654, EC 6.1.1.14). Catalysed by glycyl-tRNA synthetase alpha chain: A225_5590; glycyl-tRNA synthetase beta chain: A225_5589.
L-Histidine => L-Histidyl-tRNA(His). ATP + L-Histidine + tRNA(His) <=> AMP + Diphosphate + L-Histidyl-tRNA(His) (R03655, EC 6.1.1.21). Catalysed by histidyl-tRNA synthetase: A225_4369.
L-Isoleucine => L-Isoleucyl-tRNA(Ile). ATP + L-Isoleucine + tRNA(Ile) <=> AMP + Diphosphate + L-Isoleucyl-tRNA(Ile) (R03656, EC 6.1.1.5). Catalysed by isoleucyl-tRNA synthetase: A225_0812.
L-Leucine => L-Leucyl-tRNA. ATP + L-Leucine + tRNA(Leu) <=> AMP + Diphosphate + L-Leucyl-tRNA (R03657, EC 6.1.1.4). Catalysed by leucyl-tRNA synthetase: A225_1672.
L-Lysine => L-Lysyl-tRNA. ATP + L-Lysine + tRNA(Lys) <=> AMP + Diphosphate + L-Lysyl-tRNA (R03658, EC 6.1.1.6). Catalysed by lysyl-tRNA synthetase, class II: A225_1473, A225_4912.
L-Methionine => L-Methionyl-tRNA. ATP + L-Methionine + tRNA(Met) <=> AMP + Diphosphate + L-Methionyl-tRNA (R03659, EC 6.1.1.10). Catalysed by methionyl-tRNA synthetase: A225_4010.
L-Methionyl-tRNA + 10-Formyltetrahydrofolate <=> Tetrahydrofolate + N-Formylmethionyl-tRNA (R03940, EC 2.1.2.9). Catalysed by methionyl-tRNA formyltransferase: A225_5304.
L-Phenylalanine => L-Phenylalanyl-tRNA(Phe). ATP + L-Phenylalanine + tRNA(Phe) <=> AMP + Diphosphate + L-Phenylalanyl-tRNA(Phe) (R03660, EC 6.1.1.20). Catalysed by phenylalanyl-tRNA synthetase alpha chain: A225_3462; phenylalanyl-tRNA synthetase beta chain: A225_3461.
L-Proline => L-Prolyl-tRNA(Pro). ATP + L-Proline + tRNA(Pro) <=> AMP + Diphosphate + L-Prolyl-tRNA(Pro) (R03661, EC 6.1.1.15). Catalysed by prolyl-tRNA synthetase: A225_1026.
L-Serine => L-Seryl-tRNA(Ser). ATP + L-Serine + tRNA(Ser) <=> AMP + Diphosphate + L-Seryl-tRNA(Ser) (R03662, EC 6.1.1.11). Catalysed by seryl-tRNA synthetase: A225_2021.
L-Threonine => L-Threonyl-tRNA(Thr). ATP + L-Threonine + tRNA(Thr) <=> AMP + Diphosphate + L-Threonyl-tRNA(Thr) (R03663, EC 6.1.1.3). Catalysed by threonyl-tRNA synthetase: A225_3466.
L-Tryptophan => L-Tryptophanyl-tRNA(Trp). ATP + L-Tryptophan + tRNA(Trp) <=> AMP + Diphosphate + L-Tryptophanyl-tRNA(Trp) (R03664, EC 6.1.1.2). Catalysed by tryptophanyl-tRNA synthetase: A225_0647, A225_5377.
L-Valine => L-Valyl-tRNA(Val). ATP + L-Valine + tRNA(Val) <=> AMP + Diphosphate + L-Valyl-tRNA(Val) (R03665, EC 6.1.1.9). Catalysed by valyl-tRNA synthetase: A225_0540.
L-Aspartate => L-Aspartyl-tRNA(Asp). tRNA(Asp) + L-Aspartate + ATP <=> L-Aspartyl-tRNA(Asp) + Diphosphate + AMP (R05577, EC 6.1.1.12). Catalysed by aspartyl-tRNA synthetase: A225_3682.
L-Glutamate => L-Glutamyl-tRNA(Glu). tRNA(Glu) + L-Glutamate + ATP <=> L-Glutamyl-tRNA(Glu) + Diphosphate + AMP (R05578, EC 6.1.1.17). Catalysed by glutamyl-tRNA synthetase: A225_4262.
L-Serine => L-Seryl-tRNA(Sec). ATP + L-Serine + tRNA(Sec) <=> AMP + Diphosphate + L-Seryl-tRNA(Sec) (R08218, EC 6.1.1.11). Catalysed by seryl-tRNA synthetase: A225_2021.
L-Seryl-tRNA(Sec) => L-Selenocysteinyl-tRNA(Sec). L-Seryl-tRNA(Sec) + Selenophosphoric acid <=> L-Selenocysteinyl-tRNA(Sec) + Orthophosphate (R08219, EC 2.9.1.1). Catalysed by L-seryl-tRNA(Ser) seleniumtransferase: A225_0513, A225_5618.

Other genes on the map
A225_0124: tRNA-Ala [K14218]
A225_0223: tRNA-Ala [K14218]
A225_1035: tRNA-Ala [K14218]
A225_4258: tRNA-Ala [K14218]
A225_4259: tRNA-Ala [K14218]
A225_0165: tRNA-Arg [K14219]
A225_1378: tRNA-Arg [K14219]
A225_4239: tRNA-Arg [K14219]
A225_4549: tRNA-Arg [K14219]
A225_4550: tRNA-Arg [K14219]
A225_4551: tRNA-Arg [K14219]
A225_4552: tRNA-Arg [K14219]
A225_3746: tRNA-Asn [K14220]
A225_3764: tRNA-Asn [K14220]
A225_3766: tRNA-Asn [K14220]
A225_3794: tRNA-Asn [K14220]
A225_0127: tRNA-Asp [K14221]
A225_1038: tRNA-Asp [K14221]
A225_1049: tRNA-Asp [K14221]
A225_3715: tRNA-Cys [K14222]
A225_1686: tRNA-Gln [K14223]
A225_1687: tRNA-Gln [K14223]
A225_1689: tRNA-Gln [K14223]
A225_1690: tRNA-Gln [K14223]
A225_0267: tRNA-Glu [K14224]
A225_0639: tRNA-Glu [K14224]
A225_4441: tRNA-Glu [K14224]
A225_5294: tRNA-Glu [K14224]
A225_0232: tRNA-Gly [K14225]
A225_0432: tRNA-Gly [K14225]
A225_0433: tRNA-Gly [K14225]
A225_3716: tRNA-Gly [K14225]
A225_4905: tRNA-Gly [K14225]
A225_0166: tRNA-His [K14226]
A225_0123: tRNA-Ile [K14227]
A225_0222: tRNA-Ile [K14227]
A225_1034: tRNA-Ile [K14227]
A225_0167: tRNA-Leu [K14228]
A225_0565: tRNA-Leu [K14228]
A225_0753: tRNA-Leu [K14228]
A225_0754: tRNA-Leu [K14228]
A225_0755: tRNA-Leu [K14228]
A225_1691: tRNA-Leu [K14228]
A225_3714: tRNA-Leu [K14228]
A225_5190: tRNA-Leu [K14228]
A225_1772: tRNA-Lys [K14229]
A225_1774: tRNA-Lys [K14229]
A225_1775: tRNA-Lys [K14229]
A225_1776: tRNA-Lys [K14229]
A225_4266: tRNA-Lys [K14229]
A225_1688: tRNA-Met [K14230]
A225_1692: tRNA-Met [K14230]
A225_4729: tRNA-Met [K14230]
A225_4730: tRNA-Met [K14230]
A225_4731: tRNA-Met [K14230]
A225_5081: tRNA-Met [K14230]
A225_5187: tRNA-Met [K14230]
A225_0393: tRNA-Phe [K14231]
A225_4997: tRNA-Phe [K14231]
A225_0168: tRNA-Pro [K14232]
A225_4089: tRNA-Pro [K14232]
A225_5570: tRNA-Pro [K14232]
A225_2106: tRNA-Ser [K14233]
A225_2267: tRNA-Ser [K14233]
A225_2271: tRNA-Ser [K14233]
A225_3744: tRNA-Ser [K14233]
A225_4553: tRNA-Ser [K14233]
A225_0230: tRNA-Thr [K14234]
A225_0233: tRNA-Thr [K14234]
A225_1134: tRNA-Thr [K14234]
A225_1407: tRNA-Thr [K14234]
A225_5291: tRNA-Thr [K14234]
A225_0128: tRNA-Trp [K14235]
A225_0231: tRNA-Tyr [K14236]
A225_3500: tRNA-Tyr [K14236]
A225_3501: tRNA-Tyr [K14236]
A225_1773: tRNA-Val [K14237]
A225_3308: tRNA-Val [K14237]
A225_3309: tRNA-Val [K14237]
A225_3310: tRNA-Val [K14237]
A225_4263: tRNA-Val [K14237]
A225_4264: tRNA-Val [K14237]
A225_4265: tRNA-Val [K14237]
A225_5702: tRNA-Sec [K14238]
